Pathway: Starch and sucrose metabolism - Marvinbryantia formatexigens
KEGG pathway mfor00500
Organism: Marvinbryantia formatexigens (Prokaryotes > Bacteria > Clostridia > Marvinbryantia)
Projected from a reference pathway through KEGG orthologs, so not all of it need apply to this organism.
Only part of this genome's gene assignments is listed here.
Class: Metabolism > Carbohydrate metabolism

Glycogen biosynthesis, glucose-1P => glycogen/starch (module M00854, complete in this genome):
(1) D-Glucose 1-phosphate => UDP-glucose. Reaction R00289.
(2) UDP-glucose => Amylose. Reaction R00292.
(3) From the substrate of step 1: D-Glucose 1-phosphate => ADP-glucose. ATP + D-Glucose 1-phosphate <=> Diphosphate + ADP-glucose (R00948, EC 2.7.7.27). Catalysed by glucose-1-phosphate adenylyltransferase: NQ534_13760, glgD (NQ534_13765), NQ534_16355.
(4) ADP-glucose => Amylose. ADP-glucose + Amylose <=> ADP + Amylose (R02421, EC 2.4.1.21). Catalysed by starch synthase: glgA (NQ534_02665), NQ534_19885.
(5) Amylose <=> Starch (R02110, EC 2.4.1.18). Catalysed by 1,4-alpha-glucan branching enzyme: glgB (NQ534_08630), glgB (NQ534_20180).

Glycogen degradation, glycogen => glucose-6P (module M00855, partly present):
(1) Starch => D-Glucose 1-phosphate. Starch + Orthophosphate <=> Amylose + D-Glucose 1-phosphate (R02111, EC 2.4.1.1). Catalysed by glycogen phosphorylase: glgP (NQ534_06290), NQ534_07480; 4-alpha-glucanotransferase: malQ (NQ534_11795), malQ (NQ534_13080).
(2) D-Glucose 1-phosphate <=> D-Glucose 6-phosphate (R08639, EC 5.4.2.2). Catalysed by phosphoglucomutase: NQ534_03415, NQ534_10895.

Further reactions:
  Starch => Maltodextrin. Starch + n H2O <=> (n+1) Maltodextrin (R11261, EC 3.2.1.68). Catalysed by isoamylase: NQ534_11850.
  D-Glucose => D-Glucose 6-phosphate. ATP + D-Glucose <=> ADP + D-Glucose 6-phosphate (R00299, EC 2.7.1.2). Catalysed by glucokinase: NQ534_15680.
  beta-D-Glucose 1-phosphate <=> D-Glucose 6-phosphate (R11310, EC 5.4.2.6). Catalysed by beta-phosphoglucomutase: pgmB (NQ534_05350).
  D-Glucose 6-phosphate <=> D-Fructose 6-phosphate (R00771, EC 5.3.1.9). Catalysed by glucose-6-phosphate isomerase: NQ534_11360.
  Cellobiose => D-Glucose. Cellobiose + H2O <=> 2 D-Glucose (R00306, EC 3.2.1.21). Catalysed by beta-glucosidase: NQ534_03135, NQ534_05135, NQ534_07165, NQ534_13960, NQ534_14550, NQ534_14640, NQ534_16095, NQ534_18005; beta-glucosidase: NQ534_14535.
  Cellobiose => D-Glucose 1-phosphate + D-Glucose. Cellobiose + Orthophosphate <=> D-Glucose 1-phosphate + D-Glucose (R00952, EC 2.4.1.20). Catalysed by cellobiose phosphorylase: NQ534_15170.
  6-Phospho-beta-D-glucosyl-(1,4)-D-glucose => D-Glucose 6-phosphate + D-Glucose. 6-Phospho-beta-D-glucosyl-(1,4)-D-glucose + H2O <=> D-Glucose + D-Glucose 6-phosphate (R00839, EC 3.2.1.86). Catalysed by 6-phospho-beta-glucosidase: NQ534_20785.
  Cellodextrin => Cellobiose + D-Glucose. Cellodextrin + (n-2) H2O <=> (n-2) D-Glucose + Cellobiose (R02887, EC 3.2.1.21). Catalysed by beta-glucosidase: NQ534_03135, NQ534_05135, NQ534_07165, NQ534_13960, NQ534_14550, NQ534_14640, NQ534_16095, NQ534_18005; beta-glucosidase: NQ534_14535.
  Maltose => D-Glucose. Maltose + H2O <=> 2 D-Glucose (R00028, EC 3.2.1.20). Catalysed by alpha-glucosidase: NQ534_11645.
  Maltose => D-Glucose + Amylose. Amylose + n D-Glucose <=> n Maltose (R05196, EC 2.4.1.25). Catalysed by 4-alpha-glucanotransferase: malQ.
  Dextrin => D-Glucose. Dextrin + H2O <=> D-Glucose + Dextrin (R01791, EC 3.2.1.10). Catalysed by oligo-1,6-glucosidase: NQ534_00300.
  Sucrose => D-Glucose + D-Fructose. Sucrose + H2O <=> D-Fructose + D-Glucose (R00801, EC 3.2.1.10, 3.2.1.20). Catalysed by oligo-1,6-glucosidase: NQ534_00300; alpha-glucosidase: NQ534_11645.
  Sucrose => D-Fructose + Amylose. Sucrose + Amylose <=> D-Fructose + Amylose (R01823, EC 2.4.1.4). Catalysed by amylosucrase: NQ534_12240.
  Isomaltose => D-Glucose. Isomaltose + H2O <=> alpha-D-Glucose + D-Glucose (R01718, EC 3.2.1.10). Catalysed by oligo-1,6-glucosidase: NQ534_00300.
  1,3-beta-D-Glucan => D-Glucose. 1,3-beta-D-Glucan + H2O <=> D-Glucose + 1,3-beta-D-Glucan (R00308, EC 3.2.1.58). Catalysed by glucan 1,3-beta-glucosidase: NQ534_14995.
  beta-D-Glucoside => D-Glucose. beta-D-Glucoside + H2O <=> D-Glucose + ROH (R03527, EC 3.2.1.21). Catalysed by beta-glucosidase: NQ534_03135, NQ534_05135, NQ534_07165, NQ534_13960, NQ534_14550, NQ534_14640, NQ534_16095, NQ534_18005; beta-glucosidase: NQ534_14535.

Modules complete in this genome:
  Glycogen biosynthesis, glucose-1P => glycogen/starch (M00854)
